Organism: Candidatus Nitrosotenuis cloacae SAT1, genome GCF_000955905.1 (Nitrososphaerota); 1 of 46 orthologous groups of one pathway present.

- Cas4, CRISPR/Cas system-associated exonuclease Cas4, RecB family (COG1468): SU86_RS08715 (WP_048188798.1, 215 aa)
Not found in this genome: Cas3 (COG1203), Csm5 (COG1332), Cmr4 (COG1336), Csm3 (COG1337), Cas2 (COG1343), Cas10 (COG1353), Cmr1 (COG1367), Csm2 (COG1421), Csx1 (COG1517), Cas1 (COG1518), Csm4 (COG1567), Cas6 (COG1583), Cmr6 (COG1604), Cas5 (COG1688), Cmr3 (COG1769), Cas7 (COG1857), Cas3 (COG2254), Cmr5 (COG3337), Csa3 (COG3415), Cas9 (COG3513), Cas7 (COG3649), Csm6 (COG4006), Cas4 (COG4343), Cas6a (COG5551), Cas10d (COG5930), Cas12a (COG5931), Cas3f (COG5932), Cas5f (COG5933), Cas6e (COG5934), Cas6f (COG5935), Cas7f (COG5936), Cas8a4 (COG5937), Cas8b1 (COG5938), Cas8b2 (COG5939), Cas8b3 (COG5940), Cas8c (COG5941), Cas8e (COG5942), Cas8f (COG5943), Cas8g1 (COG5944), Csb1gr7 (COG5945), Csb5gr5 (COG5946), Csc1gr5 (COG5947), Csc2gr7 (COG5948), Cse2gr11 (COG5949), Csx10gr5 (COG5950)

Pathway or system: CRISPR-Cas system.
